Isopentenyl diphosphate biosynthesis via DXP pathway in Runella rosea

Class: Isoprenoid biosynthesis. Proteins placed by automatic annotation (unreviewed entries).

Sub-pathway: isopentenyl diphosphate from 1-deoxy-D-xylulose 5-phosphate
Step 1 of 6: 1-deoxy-D-xylulose-5-phosphate reductoisomerase (EC 1.1.1.267). Genes: dxr (DR864_26670, A0A344TQZ3)
  2-C-methyl-D-erythritol 4-phosphate + NADP(+) = 1-deoxy-D-xylulose 5-phosphate + NADPH + H(+) [RHEA:13717]
Step 2 of 6: 2-C-methyl-D-erythritol 4-phosphate cytidylyltransferase (EC 2.7.7.60). Genes: ispD (DR864_16820, A0A344TKX1)
  2-C-methyl-D-erythritol 4-phosphate + CTP + H(+) = 4-CDP-2-C-methyl-D-erythritol + diphosphate [RHEA:13429]
Step 3 of 6: 4-(cytidine 5'-diphospho)-2-C-methyl-D-erythritol kinase (EC 2.7.1.148). Genes: ispE (DR864_25080, A0A344TQ51)
  4-CDP-2-C-methyl-D-erythritol + ATP = 4-CDP-2-C-methyl-D-erythritol 2-phosphate + ADP + H(+) [RHEA:18437]
Step 4 of 6: 2-C-methyl-D-erythritol 2,4-cyclodiphosphate synthase (EC 4.6.1.12). Genes: ispF (DR864_03305, A0A344TDV9)
  4-CDP-2-C-methyl-D-erythritol 2-phosphate = 2-C-methyl-D-erythritol 2,4-cyclic diphosphate + CMP [RHEA:23864]
Step 5 of 6: (E)-4-hydroxy-3-methylbut-2-enyl-diphosphate synthase (flavodoxin) (EC 1.17.7.3); (E)-4-hydroxy-3-methylbut-2-enyl-diphosphate synthase (ferredoxin) (EC 1.17.7.1). Genes: ispG (DR864_23805, A0A344TPH4)
  (2E)-4-hydroxy-3-methylbut-2-enyl diphosphate + oxidized [flavodoxin] + H2O + 2 H(+) = 2-C-methyl-D-erythritol 2,4-cyclic diphosphate + reduced [flavodoxin] [RHEA:43604]
  (2E)-4-hydroxy-3-methylbut-2-enyl diphosphate + 2 oxidized [2Fe-2S]-[ferredoxin] + H2O = 2-C-methyl-D-erythritol 2,4-cyclic diphosphate + 2 reduced [2Fe-2S]-[ferredoxin] + H(+) [RHEA:26119]
